L-proline degradation into L-glutamate in Nocardioides anomalus

Class: Amino-acid degradation. Proteins placed by automatic annotation (unreviewed entries).

Sub-pathway: L-glutamate from L-proline
Step 1 of 2: proline dehydrogenase (EC 1.5.5.2). Genes: G5V58_20030 (A0A6G6WL94)
  L-proline + a quinone = (S)-1-pyrroline-5-carboxylate + a quinol + H(+) [RHEA:23784]
Step 2 of 2: L-glutamate gamma-semialdehyde dehydrogenase (EC 1.2.1.88). Genes: pruA (G5V58_16830, A0A6G6WG80)
  L-glutamate 5-semialdehyde + NAD(+) + H2O = L-glutamate + NADH + 2 H(+) [RHEA:30235]
